# Cysteine and methionine metabolism - Sanguibacter sp. HDW7
KEGG pathway sanw00270
Organism: Sanguibacter sp. HDW7 (Prokaryotes > Bacteria > Actinomycetota > Sanguibacter)
The steps and any description are KEGG's general ones. This genome's genes are matched to them by orthology.
Class: Metabolism > Amino acid metabolism

Cysteine and methionine are sulfur-containing amino acids. Cysteine is synthesized from serine through different pathways in different organism groups. In bacteria and plants, cysteine is converted from serine (via acetylserine) by transfer of hydrogen sulfide. In animals, methionine-derived homocysteine is used as sulfur source and its condensation product with serine (cystathionine) is converted to cysteine. Cysteine is metabolized to pyruvate in multiple routes. Methionine is an essential amino acid, which animals cannot synthesize. In bacteria and plants, methionine is synthesized from aspartate. S-Adenosylmethionine (SAM), synthesized from methionine and ATP, is a methyl group donor in many important transfer reactions including DNA methylation for regulation of gene expression. SAM may also be used to regenerate methionine in the methionine salvage pathway.

Methionine biosynthesis, aspartate => homoserine => methionine (module M00017, complete in this genome)
Step 1: L-Aspartate => 4-Phospho-L-aspartate. ATP + L-Aspartate <=> ADP + 4-Phospho-L-aspartate (R00480, EC 2.7.2.4). Catalysed by aspartate kinase: G7063_01565.
Step 2: 4-Phospho-L-aspartate => L-Aspartate 4-semialdehyde. L-Aspartate 4-semialdehyde + Orthophosphate + NADP+ <=> 4-Phospho-L-aspartate + NADPH + H+ (R02291, EC 1.2.1.11). Catalysed by aspartate-semialdehyde dehydrogenase: G7063_01570.
Step 3: L-Aspartate 4-semialdehyde <=> L-Homoserine. L-Homoserine + NAD+ <=> L-Aspartate 4-semialdehyde + NADH + H+ (R01773, EC 1.1.1.3). Catalysed by homoserine dehydrogenase: G7063_10555. Alternatively: L-Homoserine + NADP+ <=> L-Aspartate 4-semialdehyde + NADPH + H+ (R01775, EC 1.1.1.3). Catalysed by homoserine dehydrogenase: G7063_10555.
Step 4: L-Homoserine <=> O-Succinyl-L-homoserine. Succinyl-CoA + L-Homoserine <=> CoA + O-Succinyl-L-homoserine (R01777, EC 2.3.1.46). Catalysed by homoserine O-acetyltransferase/O-succinyltransferase: G7063_12850.
Step 5: O-Succinyl-L-homoserine => L-Cystathionine. O-Succinyl-L-homoserine + L-Cysteine <=> L-Cystathionine + Succinate (R03260, EC 2.5.1.48). Catalysed by cystathionine gamma-synthase: G7063_09910.
Step 6: From the product of step 3: L-Homoserine => O-Phospho-L-homoserine. ATP + L-Homoserine <=> ADP + O-Phospho-L-homoserine (R01771, EC 2.7.1.39). Catalysed by homoserine kinase: G7063_10545.
Step 7: O-Phospho-L-homoserine => L-Cystathionine. Reaction R13363. No gene is listed for this step.
Step 8: L-Cystathionine => L-Homocysteine. L-Cystathionine + H2O <=> L-Homocysteine + Ammonia + Pyruvate (R01286, EC 4.4.1.13). Catalysed by cysteine-S-conjugate beta-lyase: G7063_14205.
Step 9: L-Homocysteine => L-Methionine. 5-Methyltetrahydrofolate + L-Homocysteine <=> Tetrahydrofolate + L-Methionine (R00946, EC 2.1.1.13). Catalysed by 5-methyltetrahydrofolate--homocysteine methyltransferase: metH (G7063_08575). Alternatively: 5-Methyltetrahydropteroyltri-L-glutamate + L-Homocysteine <=> Tetrahydropteroyltri-L-glutamate + L-Methionine (R04405, EC 2.1.1.14). Catalysed by 5-methyltetrahydropteroyltriglutamate--homocysteine methyltransferase: metE (G7063_00145).

Cysteine biosynthesis, serine => cysteine (module M00021, complete in this genome)
Step 1: L-Serine <=> O-Acetyl-L-serine. L-Serine + Acetyl-CoA <=> O-Acetyl-L-serine + CoA (R00586, EC 2.3.1.30). Catalysed by serine O-acetyltransferase: cysE (G7063_05615).
Step 2: O-Acetyl-L-serine + Hydrogen sulfide => L-Cysteine. O-Acetyl-L-serine + Hydrogen sulfide <=> L-Cysteine + Acetate (R00897, EC 2.5.1.47). Catalysed by cysteine synthase: cysK (G7063_05620).

Methionine degradation (module M00035, partly present)
Step 1: L-Methionine => S-Adenosyl-L-methionine. Orthophosphate + Diphosphate + S-Adenosyl-L-methionine <=> ATP + L-Methionine + H2O (R00177, EC 2.5.1.6). Catalysed by S-adenosylmethionine synthetase: G7063_07885.
Step 2: S-Adenosyl-L-methionine => S-Adenosyl-L-homocysteine. Reaction R04858. No gene is listed for this step.
Step 3: S-Adenosyl-L-homocysteine => L-Homocysteine. S-Adenosyl-L-homocysteine + H2O <=> Adenosine + L-Homocysteine (R00192, EC 3.13.2.1). Catalysed by adenosylhomocysteinase: G7063_03970.
Step 4: L-Serine + L-Homocysteine => L-Cystathionine. Reaction R01290. No gene is listed for this step.

Further reactions
- 5'-Methylthioadenosine => S-Methyl-5-thio-D-ribose 1-phosphate. 5'-Methylthioadenosine + Orthophosphate <=> Adenine + S-Methyl-5-thio-D-ribose 1-phosphate (R01402, EC 2.4.2.28). Catalysed by purine-nucleoside/S-methyl-5'-thioadenosine phosphorylase / adenosine deaminase: pgeF (G7063_06505).
- Methanethiol => L-Methionine. O-Acetyl-L-homoserine + Methanethiol <=> L-Methionine + Acetate (R00651, EC 2.5.1.49). Catalysed by O-acetylhomoserine (thiol)-lyase: G7063_12845.
- L-Homoserine => O-Acetyl-L-homoserine. Acetyl-CoA + L-Homoserine <=> CoA + O-Acetyl-L-homoserine (R01776, EC 2.3.1.31). Catalysed by homoserine O-acetyltransferase/O-succinyltransferase: G7063_12850.
- O-Acetyl-L-homoserine => L-Homocysteine. O-Acetyl-L-homoserine + Hydrogen sulfide <=> L-Homocysteine + Acetate (R01287, EC 2.5.1.49). Catalysed by O-acetylhomoserine (thiol)-lyase: G7063_12845.
- O-Acetyl-L-homoserine => L-Homocysteine. O-Acetyl-L-homoserine + Thiosulfate + Thioredoxin + H+ <=> L-Homocysteine + Sulfite + Thioredoxin disulfide + Acetate (R02026). Catalysed by cystathionine gamma-synthase: G7063_09910; O-acetylhomoserine (thiol)-lyase: G7063_12845.
- O-Acetyl-L-homoserine => L-Cystathionine. O-Acetyl-L-homoserine + L-Cysteine <=> L-Cystathionine + Acetate (R03217, EC 2.5.1.48). Catalysed by cystathionine gamma-synthase: G7063_09910.
- O-Succinyl-L-homoserine => 2-Oxobutanoate. O-Succinyl-L-homoserine + H2O <=> 2-Oxobutanoate + Succinate + Ammonia (R00999, EC 2.5.1.48). Catalysed by cystathionine gamma-synthase: G7063_09910.
- 2-Oxobutanoate <=> (S)-2-Aminobutanoate. (S)-2-Aminobutanoate + 2-Oxoglutarate <=> 2-Oxobutanoate + L-Glutamate (R10991, EC 2.6.1.42). Catalysed by branched-chain amino acid aminotransferase: G7063_08295, G7063_10115.
- O-Succinyl-L-homoserine => L-Homocysteine. O-Succinyl-L-homoserine + Hydrogen sulfide <=> L-Homocysteine + Succinate (R01288, EC 2.5.1.48, 2.5.1.-). Catalysed by cystathionine gamma-synthase: G7063_09910; O-succinylhomoserine sulfhydrylase: G7063_13575.
- L-Cysteine <=> Pyruvate. L-Cysteine + H2O <=> Hydrogen sulfide + Pyruvate + Ammonia (R00782, EC 4.4.1.13). Catalysed by cysteine-S-conjugate beta-lyase: G7063_14205.
- Mercaptopyruvate => 3-Mercaptolactate. 3-Mercaptolactate + NAD+ <=> Mercaptopyruvate + NADH + H+ (R03104, EC 1.1.1.27). Catalysed by L-lactate dehydrogenase: G7063_06365.
- Mercaptopyruvate => Pyruvate. Mercaptopyruvate + Thioredoxin <=> Hydrogen sulfide + Pyruvate + Thioredoxin disulfide (R03105, EC 2.8.1.2). Catalysed by thiosulfate/3-mercaptopyruvate sulfurtransferase: G7063_03390, G7063_08405.
- L-Cystine => Thiocysteine. L-Cystine + H2O <=> Pyruvate + Ammonia + Thiocysteine (R02408, EC 4.4.1.13). Catalysed by cysteine-S-conjugate beta-lyase: G7063_14205.
- O-Phospho-L-serine <=> 3-Phosphonooxypyruvate. O-Phospho-L-serine + 2-Oxoglutarate <=> 3-Phosphonooxypyruvate + L-Glutamate (R04173, EC 2.6.1.52). Catalysed by phosphoserine aminotransferase: G7063_12025.
- 3-Phosphonooxypyruvate <=> 3-Phospho-D-glycerate. 3-Phospho-D-glycerate + NAD+ <=> 3-Phosphonooxypyruvate + NADH + H+ (R01513, EC 1.1.1.95). Catalysed by D-3-phosphoglycerate dehydrogenase / 2-oxoglutarate reductase: G7063_01940, serA (G7063_06390).
- O-Phospho-L-serine => L-Cysteine. O-Phospho-L-serine + Hydrogen sulfide <=> L-Cysteine + Orthophosphate (R07274, EC 2.5.1.47). Catalysed by cysteine synthase: cysK.
- O-Acetyl-L-serine => S-Sulfo-L-cysteine. O-Acetyl-L-serine + Thiosulfate <=> S-Sulfo-L-cysteine + Acetate (R03132, EC 2.5.1.144). Catalysed by S-sulfo-L-cysteine synthase (O-acetyl-L-serine-dependent): cysM (G7063_10960).
- (2R)-3-Sulfolactate <=> 3-Sulfopyruvate. (2R)-3-Sulfolactate + NAD+ <=> 3-Sulfopyruvate + NADH + H+ (R07136, EC 1.1.1.37). Catalysed by malate dehydrogenase: G7063_03685.

Modules complete in this genome
- Cysteine biosynthesis, serine => cysteine (M00021)
- Methionine biosynthesis, aspartate => homoserine => methionine (M00017)
